Propanoate metabolism - Dehalogenimonas etheniformans
KEGG pathway deth00640
Organism: Dehalogenimonas etheniformans (Prokaryotes > Bacteria > Chloroflexota > Dehalogenimonas)
Projected from a reference pathway through KEGG orthologs, so not all of it need apply to this organism.
Only part of this genome's gene assignments is listed here.
Class: Metabolism > Carbohydrate metabolism

Reactions
  Propanoyl-CoA <=> Propionyladenylate. Propionyladenylate + CoA <=> AMP + Propanoyl-CoA (R00926, EC 6.2.1.1). Catalysed by acetyl-CoA synthetase: acs (HX448_07290).
  Propionyladenylate <=> Propanoate. ATP + Propanoate <=> Diphosphate + Propionyladenylate (R01354, EC 6.2.1.1). Catalysed by acetyl-CoA synthetase: acs.
  Propanoate <=> Propanoyl-CoA. ATP + Propanoate + CoA <=> ADP + Orthophosphate + Propanoyl-CoA (R00920, EC 6.2.1.13). Catalysed by acetate---CoA ligase (ADP-forming): HX448_04575.
  Propanoyl-CoA => 2-Oxobutanoate. 2 Oxidized ferredoxin + 2-Oxobutanoate + CoA <=> 2 Reduced ferredoxin + Propanoyl-CoA + CO2 + 2 H+ (R01199, EC 1.2.7.1). Catalysed by pyruvate ferredoxin oxidoreductase alpha subunit: porA (HX448_05645); pyruvate ferredoxin oxidoreductase beta subunit: HX448_05650; pyruvate ferredoxin oxidoreductase delta subunit: HX448_05640; pyruvate ferredoxin oxidoreductase gamma subunit: HX448_05635.
